A KEGG organism pathway
Organism: Spongiibacter nanhainus (Prokaryotes > Bacteria > other Gammaproteobacteria > Spongiibacter)
The steps and any description are KEGG's general ones. This genome's genes are matched to them by orthology.
Only part of this genome's gene assignments is listed here.

[Reactions]
* D-Mannose 6-phosphate <=> D-Mannose 1-phosphate (R01818, EC 5.4.2.8). Catalysed by phosphomannomutase: I6N98_14190; phosphomannomutase / phosphoglucomutase: I6N98_17985.
* D-Fructose => D-Fructose 6-phosphate. ATP + D-Fructose <=> ADP + D-Fructose 6-phosphate (R00760, EC 2.7.1.4). Catalysed by fructokinase: I6N98_04390.
* D-Fructose 1,6-bisphosphate => D-Fructose 6-phosphate. D-Fructose 1,6-bisphosphate + H2O <=> D-Fructose 6-phosphate + Orthophosphate (R00762, EC 3.1.3.11). Catalysed by fructose-1,6-bisphosphatase I: I6N98_01880.

Name of this pathway: Fructose and mannose metabolism - Spongiibacter nanhainus
KEGG pathway snan00051
Class: Metabolism > Carbohydrate metabolism
